D-glycero-D-manno-heptose 7-phosphate biosynthesis in Fibrisoma montanum

Class: Carbohydrate biosynthesis. Proteins placed by automatic annotation (unreviewed entries).

Sub-pathway: D-glycero-alpha-D-manno-heptose 7-phosphate and D-glycero-beta-D-manno-heptose 7-phosphate from sedoheptulose 7-phosphate
Step 1 of 1: D-sedoheptulose-7-phosphate isomerase (EC 5.3.1.28). Genes: gmhA (DYU11_03385, A0A418MIT1)
  2 D-sedoheptulose 7-phosphate = D-glycero-alpha-D-manno-heptose 7-phosphate + D-glycero-beta-D-manno-heptose 7-phosphate [RHEA:27489]
